Inorganic Ion Transport and Metabolism in Vibrio coralliilyticus OCN014
Subsystem of EMBL GEMs Vibrio coralliilyticus OCN014, a genome-scale metabolic model of Vibrio coralliilyticus OCN014. It holds 45 reactions and 34 genes.
The model file names no subsystems; reactions are grouped by the subsystem or pathway that their identifiers have in BiGG, VMH, KEGG or MetaCyc, so a group may be only a fragment of its pathway.

1. Aerobactin reductase (ARBTNR3)
   2 Aerobactin + Reduced riboflavin => 2 Aerobactin minus Fe3 + 2 Fe2+ + 2 H+ + Riboflavin  (cytosol)

2. Aerobactin secretion (to periplasm) (ARBTNtpp)
   Aerobactin minus Fe3 [cytosol] + H+ [periplasm] => H+ [cytosol] + Aerobactin minus Fe3 [periplasm]

3. Iron (Fe+2) transport out via proton antiport (periplasm) (FE2t3pp)
   Fe2+ [cytosol] + H+ [periplasm] => H+ [cytosol] + Fe2+ [periplasm]
   Genes: WP_038509304.1

4. Iron (II) transport via ABC system (periplasm) (FE2abcpp)
   ATP [cytosol] + H2O [cytosol] + Fe2+ [periplasm] => ADP [cytosol] + Fe2+ [cytosol] + H+ [cytosol] + Phosphate [cytosol]
   Genes: WP_038512977.1

5. Ferroxidase (FEROpp), EC 1.16.3.1
   4 Fe2+ + 4 H+ + O2 => 4 Fe3+ + 2 H2O  (periplasm)
   Genes: WP_038514280.1

6. Arsenate reductase (ASR), EC 1.20.4.1
   Arsenate + 2 Reduced glutathione => Arsenite + Oxidized glutathione + H2O  (cytosol)
   Genes: WP_019277137.1

7. Calcium / sodium antiporter (1:1) (CAt6pp)
   Calcium [cytosol] + Sodium [periplasm] <=> Sodium [cytosol] + Calcium [periplasm]
   Genes: WP_038513659.1

8. Chloride transport out via proton antiport (2:1) (periplasm) (CLt3_2pp)
   H+ [cytosol] + 2 Chloride [periplasm] => 2 Chloride [cytosol] + H+ [periplasm]
   Genes: WP_040121571.1

9. Cobalt (Co+2) ABC transporter (periplasm) (COBALT2abcpp)
   ATP [cytosol] + Co2+ [cytosol] + H2O [cytosol] => ADP [cytosol] + H+ [cytosol] + Phosphate [cytosol] + Co2+ [periplasm]
   Genes: WP_038510266.1

10. Cobalt (Co+2) transport out via proton antiport (periplasm) (COBALT2t3pp)
   Co2+ [cytosol] + H+ [periplasm] => H+ [cytosol] + Co2+ [periplasm]
   Genes: WP_038509304.1 or WP_040121224.1

11. Cuprous Oxidase (Cu+1) (CU1Opp), EC 1.16.3
   4 Cu+ + 4 H+ + O2 => 4 Cu2+ + 2 H2O  (periplasm)
   Genes: WP_038514280.1

12. Copper transport in via permease (no H+) (CU2tpp)
   Cu2+ [periplasm] => Cu2+ [cytosol]

13. Copper (Cu+2) ABC transporter (periplasm) (CU2abcpp), EC 3.6.3.4
   ATP [cytosol] + Cu2+ [cytosol] + H2O [cytosol] => ADP [cytosol] + H+ [cytosol] + Phosphate [cytosol] + Cu2+ [periplasm]
   Genes: WP_038510266.1

14. Iron transport from ferric-dicitrate via ABC system (periplasm) (FE3DCITabcpp)
   ATP [cytosol] + H2O [cytosol] + Fe(III)dicitrate [periplasm] => ADP [cytosol] + 2 Citrate [cytosol] + Fe3+ [cytosol] + H+ [cytosol] + Phosphate [cytosol]
   Genes: WP_038511196.1 and WP_040122010.1 and WP_040122011.1

15. Fe-enterobactin transport via ABC system (periplasm) (FEENTERabcpp), EC 3.6.3.34
   ATP [cytosol] + H2O [cytosol] + Fe-enterobactin [periplasm] => ADP [cytosol] + Fe-enterobactin [cytosol] + H+ [cytosol] + Phosphate [cytosol]

16. Fe-enterobactin reduction (Fe(III)-unloading) (FEENTERR3)
   2 Fe-enterobactin + Reduced riboflavin => 2 Enterochelin + 2 Fe2+ + 2 H+ + Riboflavin  (cytosol)

17. Enterochelin transport (secretion periplasm) (FEENTERtex)
   Enterochelin [periplasm] + H+ [periplasm] => H+ [cytosol] + Enterochelin [extracellular space]
   Genes: WP_038509790.1 or WP_080749146.1

18. Mercury (Hg+2) ABC transporter (periplasm) (HG2abcpp)
   ATP [cytosol] + H2O [cytosol] + Hg2+ [cytosol] => ADP [cytosol] + H+ [cytosol] + Phosphate [cytosol] + Hg2+ [periplasm]
   Genes: WP_038510266.1

19. Mercury (Hg+2) transport out via proton antiport (periplasm) (HG2t3pp)
   Hg2+ [cytosol] + H+ [periplasm] => H+ [cytosol] + Hg2+ [periplasm]
   Genes: WP_038509304.1

20. Magnesium (Mg+2) ABC transporter (ubtake, periplasm) (MG2uabcpp), EC 3.6.3.2
   ATP [cytosol] + H2O [cytosol] + Magnesium [periplasm] => ADP [cytosol] + H+ [cytosol] + Magnesium [cytosol] + Phosphate [cytosol]
   Genes: WP_038509305.1

21. Manganese (Mn+2) transport out via proton antiport (periplasm) (MN2t3pp)
   Mn2+ [cytosol] + H+ [periplasm] => H+ [cytosol] + Mn2+ [periplasm]
   Genes: WP_038509304.1 or WP_040121224.1

22. Molybdate transport via ABC system (periplasm) (MOBDabcpp), EC 3.6.3.29
   ATP [cytosol] + H2O [cytosol] + Molybdate [periplasm] => ADP [cytosol] + H+ [cytosol] + Molybdate [cytosol] + Phosphate [cytosol]
   Genes: WP_040121614.1 and WP_040121615.1 and WP_040121616.1

23. Nitrious oxide transport (diffusion) (N2Otpp)
   Nitrous oxide [periplasm] <=> Nitrous oxide [cytosol]
   Genes: none (spontaneous)

24. Sodium proton antiporter (H:NA is 1.5) (periplasm) (NAt3_1p5pp)
   2 Sodium [cytosol] + 3 H+ [periplasm] => 3 H+ [cytosol] + 2 Sodium [periplasm]
   Genes: WP_038512564.1

25. Sodium proton antiporter (H:NA is 2) (periplasm) (NAt3_2pp)
   Sodium [cytosol] + 2 H+ [periplasm] => 2 H+ [cytosol] + Sodium [periplasm]
   Genes: WP_006962511.1

26. Sodium transport out via proton antiport (cytoplasm to periplasm) (NAt3pp)
   Sodium [cytosol] + H+ [periplasm] => H+ [cytosol] + Sodium [periplasm]
   Genes: WP_038513668.1 or WP_040121499.1

27. Ammonia reversible transport (periplasm) (NH4tpp)
   Ammonium [periplasm] <=> Ammonium [cytosol]
   Genes: none (spontaneous)

28. NO transport (diffusion) (NOtpp)
   Nitric oxide [periplasm] <=> Nitric oxide [cytosol]
   Genes: none (spontaneous)

29. O2 transport via diffusion (periplasm) (O2tpp)
   O2 [periplasm] <=> O2 [cytosol]
   Genes: none (spontaneous)

30. Phosphate transport via ABC system (uptake, periplasm) (PIuabcpp), EC 3.6.3.27
   ATP [cytosol] + H2O [cytosol] + Phosphate [periplasm] => ADP [cytosol] + H+ [cytosol] + 2 Phosphate [cytosol]
   Genes: WP_006959735.1 and WP_038513253.1 and WP_038513255.1 and WP_038513262.1

31. Salmochelin S4 Fe III transport via ABC system periplasm (SALCHS4FEabcpp)
   ATP [cytosol] + H2O [cytosol] + Salmochelin-S4-Fe-III [periplasm] => ADP [cytosol] + H+ [cytosol] + Phosphate [cytosol] + Salmochelin-S4-Fe-III [cytosol]

32. Salmochelin S4 Fe III reduction Fe III unloading (SALCHS4FER3)
   Reduced riboflavin + 2 Salmochelin-S4-Fe-III => 2 Fe2+ + 2 H+ + Riboflavin + 2 Salmochelin-S4  (cytosol)

33. Salmochelin S4 transport secretion periplasm (SALCHS4tex)
   H+ [periplasm] + Salmochelin-S4 [periplasm] => H+ [cytosol] + Salmochelin-S4 [extracellular space]

34. Sulfate transport via ABC system (periplasm) (SULabcpp), EC 3.6.3.25
   ATP [cytosol] + H2O [cytosol] + Sulfate [periplasm] => ADP [cytosol] + H+ [cytosol] + Phosphate [cytosol] + Sulfate [cytosol]
   Genes: WP_040121614.1 and WP_040121615.1 and WP_040121616.1

35. Cadmium (Cd+2) ABC transporter (periplasm) (CD2abcpp), EC 3.6.3.46
   ATP [cytosol] + Cadmium [cytosol] + H2O [cytosol] => ADP [cytosol] + H+ [cytosol] + Phosphate [cytosol] + Cadmium [periplasm]
   Genes: WP_038510266.1

36. Cadmium (+2) transport in via permease (no H+) (CD2tpp)
   Cadmium [periplasm] => Cadmium [cytosol]

37. Cadmium (Cd+2) transport out via proton antiport (periplasm) (CD2t3pp)
   Cadmium [cytosol] + H+ [periplasm] => H+ [cytosol] + Cadmium [periplasm]
   Genes: WP_038509304.1 or WP_040121224.1

38. Potassium transport in via proton symport (periplasm) (Kt2pp)
   H+ [periplasm] + Potassium [periplasm] => H+ [cytosol] + Potassium [cytosol]
   Genes: trkA or (trkA and WP_038510673.1) or (trkA and WP_038514275.1) or (trkA and WP_038510673.1 and WP_038514275.1)

39. Potassium transport out via proton antiport (periplasm) (Kt3pp)
   Potassium [cytosol] + H+ [periplasm] => H+ [cytosol] + Potassium [periplasm]
   Genes: WP_019275566.1 or kefB or WP_040121314.1 or WP_040121499.1

40. Nickle (Ni+2) ABC transporter (periplasm) (NI2abcpp), EC 3.6.3.24
   ATP [cytosol] + H2O [cytosol] + Nickel [cytosol] => ADP [cytosol] + H+ [cytosol] + Phosphate [cytosol] + Nickel [periplasm]
   Genes: WP_038510266.1

41. Nickel (+2) transport in via permease (no H+) (NI2tpp)
   Nickel [periplasm] => Nickel [cytosol]

42. Nickle (Ni+2) transport out via proton antiport (periplasm) (NI2t3pp)
   Nickel [cytosol] + H+ [periplasm] => H+ [cytosol] + Nickel [periplasm]
   Genes: WP_038509304.1 or WP_040121224.1

43. Zinc (Zn+2) ABC transporter, efflux (periplasm) (ZN2abcpp), EC 3.6.3.5
   ATP [cytosol] + H2O [cytosol] + Zinc [cytosol] => ADP [cytosol] + H+ [cytosol] + Phosphate [cytosol] + Zinc [periplasm]
   Genes: WP_038510266.1

44. Zinc (Zn+2) transport via ABC system (periplasm) (ZNabcpp), EC 3.6.3.5
   ATP [cytosol] + H2O [cytosol] + Zinc [periplasm] => ADP [cytosol] + H+ [cytosol] + Phosphate [cytosol] + Zinc [cytosol]
   Genes: znuC and WP_038512980.1 and WP_038512983.1

45. Zinc (Zn+2) transport out via proton antiport (periplasm) (ZN2t3pp)
   Zinc [cytosol] + H+ [periplasm] => H+ [cytosol] + Zinc [periplasm]
   Genes: WP_038509304.1 or WP_040121224.1